Gluconeogenesis in Postia placenta MAD-698-R-SB12

Class: Carbohydrate biosynthesis. Proteins placed by automatic annotation (unreviewed entries).

Member: triose-phosphate isomerase (EC 5.3.1.1). Genes: POSPLADRAFT_1169883 (A0A1X6N116)
  D-glyceraldehyde 3-phosphate = dihydroxyacetone phosphate [RHEA:18585]
Member: phosphoenolpyruvate carboxykinase (ATP) (EC 4.1.1.49). Genes: POSPLADRAFT_1053349 (A0A1X6NDT4)
  oxaloacetate + ATP = phosphoenolpyruvate + ADP + CO2 [RHEA:18617]
Member: pyruvate carboxylase (EC 6.4.1.1). Genes: POSPLADRAFT_1065477 (A0A1X6N6C3)
  hydrogencarbonate + pyruvate + ATP = oxaloacetate + ADP + phosphate + H(+) [RHEA:20844]
